Reactions with no subsystem in Fucus serratus (part 11 of 14)
Subsystem of 16bestgem Fucus serratus MALE, a genome-scale metabolic model of Fucus serratus. It holds 1062 reactions and 4190 genes.

reaction | equation | compartment | EC | gene rule | PMID
GENTAMICIN-2-N-ACETYLTRANSFERASE-RXN: Acetyl-CoA:gentamicin-C1a N2'-acetyltransferase | gentamicin C1a + acetyl-CoA <-> H+ + N2'-acetylgentamicin C1A + CoA | cytosol | - | F_serratus_M_contig254_8158_1 and F_serratus_M_contig165_4286_1 | -
HISTONE-ACETYLTRANSFERASE-RXN | acetyl-CoA + a [histone]-L-lysine -> a [histone]-N6-acetyl-L-lysine + CoA + H+ | cytosol | - | (F_serratus_M_contig1685_4412_1) or (F_serratus_M_contig207_6336_1) or (F_serratus_M_contig847_19853_1) or (F_serratus_M_contig243_7749_1) or (F_serratus_M_contig1106_995_1) or (F_serratus_M_contig127_2006_1) or (F_serratus_M_contig641_17329_1) or (F_serratus_M_contig3098_10005_1) or (F_serratus_M_contig615_16926_1) or (F_serratus_M_contig435_13328_1) or (F_serratus_M_contig1249_1885_1 and F_serratus_M_contig722_18467_1) or (F_serratus_M_contig409_12638_1) or (F_serratus_M_contig1162_1348_1) or (F_serratus_M_contig381_11977_1) or (F_serratus_M_contig1460_3249_1) or (F_serratus_M_contig161_4022_1) or (F_serratus_M_contig348_11131_1) or (F_serratus_M_contig381_11978_1) or (F_serratus_M_contig161_4020_1 and F_serratus_M_contig161_4022_1) or (F_serratus_M_contig409_12637_1 and F_serratus_M_contig313_10139_1 and F_serratus_M_contig313_10141_1 and F_serratus_M_contig313_10140_1) or (F_serratus_M_contig1194_1488_1) or (F_serratus_M_contig459_13862_1) or (F_serratus_M_contig2286_7148_1 and F_serratus_M_contig974_21062_1) or (F_serratus_M_contig64_17308_1) or (F_serratus_M_contig161_4020_1) or (F_serratus_M_contig313_10139_1 and F_serratus_M_contig313_10140_1) or (F_serratus_M_contig847_19853_1 and F_serratus_M_contig409_12637_1 and F_serratus_M_contig313_10141_1 and F_serratus_M_contig313_10139_1 and F_serratus_M_contig313_10140_1) or (F_serratus_M_contig359_11465_1) or (F_serratus_M_contig1666_4343_1) or (F_serratus_M_contig248_7887_1) or (F_serratus_M_contig192_5530_1) or (F_serratus_M_contig217_6741_1) or (F_serratus_M_contig1677_4388_1) or (F_serratus_M_contig158_3867_1) or (F_serratus_M_contig1126_1144_1) or (F_serratus_M_contig1093_855_1) or (F_serratus_M_contig80_19392_1 and F_serratus_M_contig734_18571_1) or (F_serratus_M_contig168_4399_1) or (F_serratus_M_contig1991_5878_1 and F_serratus_M_contig5830_16306_1) or (F_serratus_M_contig381_11977_1 and F_serratus_M_contig381_11978_1) or (F_serratus_M_contig1713_4580_1) | -
3.5.1.98-RXN: histone deacetylase | a [histone]-N6-acetyl-L-lysine + H2O -> a [histone]-L-lysine + acetate | cytosol | - | (F_serratus_M_contig994_21231_1) or (F_serratus_M_contig1257_1914_1) or (F_serratus_M_contig287_9217_1 and F_serratus_M_contig287_9216_1) or (F_serratus_M_contig1292_2160_1) or (F_serratus_M_contig662_17613_1) or (F_serratus_M_contig100_116_1) or (F_serratus_M_contig58_16245_1) or (F_serratus_M_contig1550_3717_1) or (F_serratus_M_contig70_18201_1) or (F_serratus_M_contig982_21127_1) or (F_serratus_M_contig12_1547_1 and F_serratus_M_contig12_1548_1) or (F_serratus_M_contig3406_10939_1 and F_serratus_M_contig994_21231_1) or (F_serratus_M_contig109_820_1) or (F_serratus_M_contig685_17905_1 and F_serratus_M_contig1510_3531_1 and F_serratus_M_contig685_17906_1) or (F_serratus_M_contig3406_10939_1) or (F_serratus_M_contig596_16523_1) or (F_serratus_M_contig163_4182_1) or (F_serratus_M_contig5594_15872_1) or (F_serratus_M_contig3991_12378_1 and F_serratus_M_contig366_11644_1) or (F_serratus_M_contig1991_5878_1 and F_serratus_M_contig5830_16306_1) or (F_serratus_M_contig4131_12797_1) or (F_serratus_M_contig884_20220_1) or (F_serratus_M_contig58_16245_1 and F_serratus_M_contig596_16523_1) or (F_serratus_M_contig943_20801_1 and F_serratus_M_contig2573_8278_1) or (F_serratus_M_contig685_17905_1) or (F_serratus_M_contig466_14033_1) or (F_serratus_M_contig20_5990_1) | -
RXN-17865 | acetyl-CoA + an N-terminal-L-seryl-[histone H2A] -> an N-terminal Nα-acetyl-L-seryl-[histone H2A] + CoA + H+ | cytosol | - | F_serratus_M_contig641_17329_1 | -
RXN-17866 | acetyl-CoA + an N-terminal-L-seryl-[histone H4] -> an N-terminal Nα-acetyl-L-seryl-[histone H4] + CoA + H+ | cytosol | - | F_serratus_M_contig641_17329_1 | -
RXN-17867 | acetyl-CoA + an N-terminal L-methionyl-L-lysyl-[protein] -> an N-terminal Nα-acetyl-L-methionyl-L-lysyl-[protein] + CoA + H+ | cytosol | - | (F_serratus_M_contig1106_995_1) or (F_serratus_M_contig117_1401_1) or (F_serratus_M_contig359_11468_1) | -
RXN-17868 | acetyl-CoA + an N-terminal-L-methionyl-L-valyl-[protein] -> an N-terminal Nα-acetyl-L-methionyl-L-valyl-[protein] + CoA + H+ | cytosol | - | (F_serratus_M_contig1106_995_1) or (F_serratus_M_contig117_1401_1) or (F_serratus_M_contig359_11468_1) | -
RXN-17869 | acetyl-CoA + an N-terminal-L-methionyl-L-alanyl-[protein] -> an N-terminal-Nα-acetyl-L-methionyl-L-alanyl-[protein] + CoA + H+ | cytosol | - | (F_serratus_M_contig1106_995_1) or (F_serratus_M_contig117_1401_1) or (F_serratus_M_contig359_11468_1) | -
RXN-17870 | acetyl-CoA + an N-terminal-L-methionyl-L-seryl-[protein] -> an N-terminal Nα-acetyl-L-methionyl-L-seryl-[protein] + CoA + H+ | cytosol | - | (F_serratus_M_contig1106_995_1) or (F_serratus_M_contig117_1401_1) or (F_serratus_M_contig359_11468_1) | -
RXN-17871 | acetyl-CoA + an N-terminal-L-methionyl-L-threonyl-[protein] -> an N-terminal Nα-acetyl-L-methionyl-L-threonyl-[protein] + CoA + H+ | cytosol | - | (F_serratus_M_contig1106_995_1) or (F_serratus_M_contig117_1401_1) or (F_serratus_M_contig359_11468_1) | -
RXN-17872 | acetyl-CoA + an N-terminal L-methionyl-[transmembrane protein] -> an N-terminal Nα-acetyl-L-methionyl-[transmembrane protein] + CoA + H+ | cytosol | - | (F_serratus_M_contig615_16926_1) or (F_serratus_M_contig275_8830_1) or (F_serratus_M_contig1014_235_1) or (F_serratus_M_contig359_11468_1) | -
RXN-19733 | felinine + acetyl-CoA -> N-acetylfelinine + CoA + H+ | cytosol | - | F_serratus_M_contig138_2754_1 | -
RXN-7864: Acetyl-CoA:N-acetylneuraminate 9-O-acetyltransferase | N-acetylneuraminate + acetyl-CoA -> N-acetyl-9-O-acetylneuraminate + CoA | cytosol | - | (F_serratus_M_contig599_16578_1) or (F_serratus_M_contig790_19187_1) or (F_serratus_M_contig848_19871_1) | -
TUBULIN-N-ACETYLTRANSFERASE-RXN: TAT | acetyl-CoA + an [α-tubuline]-L-lysine -> an [α-tubulin]-N6-acetyl-L-lysine + H+ + CoA | cytosol | - | F_serratus_M_contig349_11165_1 | -
2-ACYLGLYCEROL-O-ACYLTRANSFERASE-RXN: 2-acylglycerol O-acyltransferase | an acyl-CoA + a 2-acylglycerol -> a 1,2-diglyceride + CoA | cytosol | - | (F_serratus_M_contig1563_3775_1) or (F_serratus_M_contig236_7470_1) or (F_serratus_M_contig328_10534_1) or (F_serratus_M_contig3846_12066_1 and F_serratus_M_contig245_7792_1) or (F_serratus_M_contig243_7727_1) or (F_serratus_M_contig2066_6321_1) or (F_serratus_M_contig1364_2673_1) | -
RETINOL-O-FATTY-ACYLTRANSFERASE-RXN: acyl-CoA:retinol O-acyltransferase | all-trans-retinol + an acyl-CoA <-> an all-trans-retinyl ester + CoA | cytosol | - | (F_serratus_M_contig2066_6321_1) or (F_serratus_M_contig1025_320_1 and F_serratus_M_contig4480_13618_1 and F_serratus_M_contig1025_321_1) or (F_serratus_M_contig475_14268_1 and F_serratus_M_contig3289_10565_1 and F_serratus_M_contig3289_10564_1 and F_serratus_M_contig475_14267_1 and F_serratus_M_contig1364_2673_1) or (F_serratus_M_contig4480_13618_1 and F_serratus_M_contig1025_320_1) or (F_serratus_M_contig1364_2675_1) or (F_serratus_M_contig1563_3775_1) or (F_serratus_M_contig3846_12066_1 and F_serratus_M_contig245_7792_1) | -
RXN-19427 | 2-oleoylglycerol + an acyl-CoA -> a 1-acyl,2-oleoyl-sn-glycerol + CoA | cytosol | - | (F_serratus_M_contig1563_3775_1) or (F_serratus_M_contig236_7470_1) or (F_serratus_M_contig3846_12066_1 and F_serratus_M_contig245_7792_1) or (F_serratus_M_contig2066_6321_1) or (F_serratus_M_contig328_10534_1) or (F_serratus_M_contig243_7727_1) or (F_serratus_M_contig1364_2673_1) | -
RXN-20352 | an acyl-CoA + sphingosine -> a sphingosine ceramide + CoA + H+ | cytosol | - | (F_serratus_M_contig149_3356_1) or (F_serratus_M_contig660_17578_1) | -
RXN-20403 | an acyl-CoA + a sphinga-4,8-dienine -> a (4E)-4-sphinga-4,8-dienine ceramide + CoA + H+ | cytosol | - | (F_serratus_M_contig149_3356_1) or (F_serratus_M_contig660_17578_1) | -
RXN-20404 | an acyl-CoA + (4E,8Z)-sphinga-4,8-dienine -> a (4E,8Z)-4-sphinga-4,8-dienine ceramide + CoA + H+ | cytosol | - | (F_serratus_M_contig149_3356_1) or (F_serratus_M_contig660_17578_1) | -
RXN-20405 | an acyl-CoA + (4E,8E)-sphinga-4,8-dienine -> a (4E,8E)-sphinga-4,8-dienine ceramide + CoA + H+ | cytosol | - | (F_serratus_M_contig660_17578_1) or (F_serratus_M_contig149_3356_1) | -
SPHINGOSINE-N-ACYLTRANSFERASE-RXN: acyl-CoA:sphingosine N-acyltransferase | an acyl-CoA + a sphingoid base -> a ceramide + CoA + H+ | cytosol | - | (F_serratus_M_contig660_17578_1) or (F_serratus_M_contig149_3356_1) | -
RXN-20165 | 4-nitrocatecholsulfate + H2O -> sulfate + H+ + 4-nitrocatechol | cytosol | - | (F_serratus_M_contig250_7994_1 and F_serratus_M_contig1097_883_1 and F_serratus_M_contig250_7992_1) or (F_serratus_M_contig713_18342_1) or (F_serratus_M_contig1097_883_1) or (F_serratus_M_contig1596_3954_1 and F_serratus_M_contig2338_7377_1) or (F_serratus_M_contig259_8319_1 and F_serratus_M_contig107_667_1 and F_serratus_M_contig713_18343_1 and F_serratus_M_contig234_7385_1) or (F_serratus_M_contig90_20395_1) | -
RXN-20368 | myristoyl-CoA + sphinganine -> N-(myristoyl)-sphinganine + CoA + H+ | cytosol | - | (F_serratus_M_contig660_17578_1) or (F_serratus_M_contig149_3356_1) | -
RXN-20459 | S-adenosyl-L-methionine <-> (R)-S-adenosyl-L-methionine | cytosol | - | - | -
RXN-20505 | a 3-dehydrosphinganine + NADPH + H+ -> a sphinganine + NADP+ | cytosol | - | (F_serratus_M_contig1049_489_1 and F_serratus_M_contig310_10037_1 and F_serratus_M_contig1049_490_1) or (F_serratus_M_contig72_18422_1) | -
RXN-20515 | an N-stearoyl-phosphatidylethanolamine + H2O -> stearoyl ethanolamide + a phosphatidate + H+ | cytosol | - | F_serratus_M_contig1111_1054_1 | -
RXN-20517 | an N-oleoyl-phosphatidylethanolamine + H2O -> oleoyl ethanolamide + a phosphatidate + H+ | cytosol | - | F_serratus_M_contig1111_1054_1 | -
RXN-20518 | an N-linoleoyl-phosphatidylethanolamine + H2O -> linoleoyl ethanolamide + a phosphatidate + H+ | cytosol | - | F_serratus_M_contig1111_1054_1 | -
RXN-20533: diacylglycerol cholinephosphotransferase | an 1-acyl-2-arachidonoyl-sn-glycerol + CDP-choline -> a 1-acyl-2-arachidonoyl-phosphatidylcholine + CMP + H+ | cytosol | - | (F_serratus_M_contig1490_3376_1) or (F_serratus_M_contig924_20640_1) or (F_serratus_M_contig720_18437_1) | -
RXN-20531: N-acylphosphatidylethanolamine-specific phospholipase D | a 1-acyl-2-arachidonoyl-phosphatidylcholine + H2O -> a 1-acyl-2-arachidonoyl-sn-glycerol 3-phosphate + choline + H+ | cytosol | - | F_serratus_M_contig1111_1054_1 | -
RXN-20524 | CTP + a 1-acyl-2-arachidonoyl-sn-glycerol 3-phosphate + H+ -> a CDP-1-acyl-2-arachidonoyl-glycerol + diphosphate | cytosol | - | (F_serratus_M_contig3361_10768_1) or (F_serratus_M_contig1430_3093_1) or (F_serratus_M_contig924_20640_1) or (F_serratus_M_contig1014_235_1) or (F_serratus_M_contig1490_3376_1) or (F_serratus_M_contig692_18025_1 and F_serratus_M_contig224_6987_1) or (F_serratus_M_contig1450_3207_1) or (F_serratus_M_contig3_9730_1) | -
RXN-20538 | 1-stearoyl-2-arachidonoyl-sn-glycero-3-phospho-1D-myo-inositol 4,5-biphosphate + H2O -> 1-stearoyl-2-arachidonoyl-sn-glycerol + D-myo-inositol (1,4,5)-trisphosphate + H+ | cytosol | - | (F_serratus_M_contig9_20346_1) or (F_serratus_M_contig103_344_1) or (F_serratus_M_contig1014_243_1 and F_serratus_M_contig5119_15032_1 and F_serratus_M_contig1014_245_1) | -
RXN-20549 | a 2-lyso-(N-acyl)ethanolamine plasmalogen + H2O -> a 1-O-(alk-1-enyl)-sn-3-phosphoglycerol + an N-acylethanolamine + H+ | cytosol | - | F_serratus_M_contig1319_2367_1 | -
RXN-20550 | an N-(acyl)ethanolamine plasmalogen + H2O -> a 2-acyl-1-Z-alk-1-enyl-sn-glycerol 3-phosphoate + an N-acylethanolamine + H+ | cytosol | - | F_serratus_M_contig1111_1054_1 | -
RXN-20557 | an sn-glycero-3-phospho-N-(acyl)ethanolamine + H2O -> an N-acylethanolamine + sn-glycerol 3-phosphate + H+ | cytosol | - | (F_serratus_M_contig837_19751_1 and F_serratus_M_contig2222_6927_1) or (F_serratus_M_contig198_5820_1) or (F_serratus_M_contig2222_6927_1) or (F_serratus_M_contig46_13920_1) or (F_serratus_M_contig1489_3345_1) or (F_serratus_M_contig801_19418_1 and F_serratus_M_contig503_14886_1) or (F_serratus_M_contig116_1330_1) or (F_serratus_M_contig391_12232_1 and F_serratus_M_contig3471_11110_1) or (F_serratus_M_contig2670_8570_1) | -
RXN-20617 | 3 S-adenosyl-L-methionine + a [histone H3]-L-lysine-9 -> a [histone H3] N6,N6,N6-trimethyl-L-lysine-9 + 3 H+ + 3 S-adenosyl-L-homocysteine | cytosol | - | (F_serratus_M_contig3222_10377_1) or (F_serratus_M_contig162_4095_1 and F_serratus_M_contig8527_19917_1) or (F_serratus_M_contig1775_4831_1) or (F_serratus_M_contig805_19450_1) or (F_serratus_M_contig606_16745_1) or (F_serratus_M_contig191_5510_1) or (F_serratus_M_contig95_20852_1) or (F_serratus_M_contig1256_1911_1) or (F_serratus_M_contig111_1047_1) or (F_serratus_M_contig349_11162_1) or (F_serratus_M_contig62_17028_1) or (F_serratus_M_contig1654_4296_1) or (F_serratus_M_contig87_20071_1) or (F_serratus_M_contig3820_12016_1 and F_serratus_M_contig586_16352_1 and F_serratus_M_contig539_15501_1) or (F_serratus_M_contig966_20979_1) or (F_serratus_M_contig1626_4145_1) or (F_serratus_M_contig449_13628_1) or (F_serratus_M_contig116_1326_1) or (F_serratus_M_contig1814_5047_1) or (F_serratus_M_contig174_4685_1) or (F_serratus_M_contig4250_13068_1 and F_serratus_M_contig95_20853_1) or (F_serratus_M_contig45_13679_1) or (F_serratus_M_contig8_19343_1) or (F_serratus_M_contig1415_3010_1) or (F_serratus_M_contig1083_781_1) or (F_serratus_M_contig282_9087_1) or (F_serratus_M_contig1435_3116_1) or (F_serratus_M_contig1122_1123_1) or (F_serratus_M_contig180_4959_1) or (F_serratus_M_contig59_16442_1) or (F_serratus_M_contig223_6948_1) or (F_serratus_M_contig1197_1503_1 and F_serratus_M_contig1197_1505_1) or (F_serratus_M_contig662_17612_1) or (F_serratus_M_contig281_9058_1) or (F_serratus_M_contig860_19994_1) or (F_serratus_M_contig1415_3005_1) or (F_serratus_M_contig116_1323_1 and F_serratus_M_contig116_1325_1 and F_serratus_M_contig116_1326_1 and F_serratus_M_contig116_1324_1) or (F_serratus_M_contig169_4449_1 and F_serratus_M_contig4687_14085_1) or (F_serratus_M_contig107_687_1) or (F_serratus_M_contig1775_4831_1 and F_serratus_M_contig8_19343_1) or (F_serratus_M_contig3222_10377_1 and F_serratus_M_contig3222_10378_1) or (F_serratus_M_contig18_4927_1) or (F_serratus_M_contig3255_10459_1 and F_serratus_M_contig718_18384_1 and F_serratus_M_contig396_12309_1 and F_serratus_M_contig3255_10460_1) or (F_serratus_M_contig236_7474_1) or (F_serratus_M_contig7_18134_1) or (F_serratus_M_contig20_5990_1) or (F_serratus_M_contig4998_14740_1) or (F_serratus_M_contig26_8346_1) or (F_serratus_M_contig1050_532_1) or (F_serratus_M_contig387_12125_1 and F_serratus_M_contig387_12126_1) or (F_serratus_M_contig72_18415_1) or (F_serratus_M_contig353_11297_1) or (F_serratus_M_contig226_7072_1) or (F_serratus_M_contig3846_12065_1) or (F_serratus_M_contig1415_3006_1) or (F_serratus_M_contig116_1323_1 and F_serratus_M_contig116_1325_1 and F_serratus_M_contig116_1324_1) or (F_serratus_M_contig8252_19655_1 and F_serratus_M_contig2190_6814_1 and F_serratus_M_contig2674_8576_1) or (F_serratus_M_contig120_1582_1) or (F_serratus_M_contig2674_8575_1 and F_serratus_M_contig1587_3910_1) or (F_serratus_M_contig902_20434_1) or (F_serratus_M_contig1814_5042_1 and F_serratus_M_contig1814_5041_1) or (F_serratus_M_contig228_7131_1) or (F_serratus_M_contig2_5977_1) or (F_serratus_M_contig1587_3909_1) or (F_serratus_M_contig132_2374_1) or (F_serratus_M_contig247_7853_1) or (F_serratus_M_contig1991_5878_1 and F_serratus_M_contig5830_16306_1) or (F_serratus_M_contig1587_3909_1 and F_serratus_M_contig1122_1123_1) or (F_serratus_M_contig387_12125_1) or (F_serratus_M_contig786_19127_1) or (F_serratus_M_contig1966_5748_1) or (F_serratus_M_contig387_12126_1) | -
RXN-20618 | 3 S-adenosyl-L-methionine + a [histone H3]-L-lysine-27 -> a [histone H3] N6,N6,N6-trimethyl-L-lysine-27 + 3 H+ + 3 S-adenosyl-L-homocysteine | cytosol | - | (F_serratus_M_contig3222_10377_1) or (F_serratus_M_contig162_4095_1 and F_serratus_M_contig8527_19917_1) or (F_serratus_M_contig1775_4831_1) or (F_serratus_M_contig805_19450_1) or (F_serratus_M_contig606_16745_1) or (F_serratus_M_contig191_5510_1) or (F_serratus_M_contig95_20852_1) or (F_serratus_M_contig1256_1911_1) or (F_serratus_M_contig111_1047_1) or (F_serratus_M_contig349_11162_1) or (F_serratus_M_contig62_17028_1) or (F_serratus_M_contig1654_4296_1) or (F_serratus_M_contig87_20071_1) or (F_serratus_M_contig3820_12016_1 and F_serratus_M_contig586_16352_1 and F_serratus_M_contig539_15501_1) or (F_serratus_M_contig966_20979_1) or (F_serratus_M_contig1626_4145_1) or (F_serratus_M_contig449_13628_1) or (F_serratus_M_contig1814_5047_1) or (F_serratus_M_contig174_4685_1) or (F_serratus_M_contig4250_13068_1 and F_serratus_M_contig95_20853_1) or (F_serratus_M_contig45_13679_1) or (F_serratus_M_contig8_19343_1) or (F_serratus_M_contig1415_3010_1) or (F_serratus_M_contig1083_781_1) or (F_serratus_M_contig282_9087_1) or (F_serratus_M_contig1435_3116_1) or (F_serratus_M_contig1122_1123_1) or (F_serratus_M_contig180_4959_1) or (F_serratus_M_contig59_16442_1) or (F_serratus_M_contig223_6948_1) or (F_serratus_M_contig116_1326_1) or (F_serratus_M_contig1197_1503_1 and F_serratus_M_contig1197_1505_1) or (F_serratus_M_contig662_17612_1) or (F_serratus_M_contig281_9058_1) or (F_serratus_M_contig860_19994_1) or (F_serratus_M_contig1415_3005_1) or (F_serratus_M_contig116_1323_1 and F_serratus_M_contig116_1325_1 and F_serratus_M_contig116_1326_1 and F_serratus_M_contig116_1324_1) or (F_serratus_M_contig169_4449_1 and F_serratus_M_contig4687_14085_1) or (F_serratus_M_contig107_687_1) or (F_serratus_M_contig1775_4831_1 and F_serratus_M_contig8_19343_1) or (F_serratus_M_contig3222_10377_1 and F_serratus_M_contig3222_10378_1) or (F_serratus_M_contig18_4927_1) or (F_serratus_M_contig3255_10459_1 and F_serratus_M_contig718_18384_1 and F_serratus_M_contig396_12309_1 and F_serratus_M_contig3255_10460_1) or (F_serratus_M_contig236_7474_1) or (F_serratus_M_contig7_18134_1) or (F_serratus_M_contig20_5990_1) or (F_serratus_M_contig4998_14740_1) or (F_serratus_M_contig26_8346_1) or (F_serratus_M_contig1050_532_1) or (F_serratus_M_contig387_12125_1 and F_serratus_M_contig387_12126_1) or (F_serratus_M_contig72_18415_1) or (F_serratus_M_contig353_11297_1) or (F_serratus_M_contig226_7072_1) or (F_serratus_M_contig3846_12065_1) or (F_serratus_M_contig1415_3006_1) or (F_serratus_M_contig116_1323_1 and F_serratus_M_contig116_1325_1 and F_serratus_M_contig116_1324_1) or (F_serratus_M_contig8252_19655_1 and F_serratus_M_contig2190_6814_1 and F_serratus_M_contig2674_8576_1) or (F_serratus_M_contig120_1582_1) or (F_serratus_M_contig2674_8575_1 and F_serratus_M_contig1587_3910_1) or (F_serratus_M_contig902_20434_1) or (F_serratus_M_contig1814_5042_1 and F_serratus_M_contig1814_5041_1) or (F_serratus_M_contig228_7131_1) or (F_serratus_M_contig2_5977_1) or (F_serratus_M_contig1587_3909_1) or (F_serratus_M_contig132_2374_1) or (F_serratus_M_contig247_7853_1) or (F_serratus_M_contig1991_5878_1 and F_serratus_M_contig5830_16306_1) or (F_serratus_M_contig1587_3909_1 and F_serratus_M_contig1122_1123_1) or (F_serratus_M_contig387_12125_1) or (F_serratus_M_contig786_19127_1) or (F_serratus_M_contig1966_5748_1) or (F_serratus_M_contig387_12126_1) | -
RXN-20620 | 3 S-adenosyl-L-methionine + a [histone H3]-L-lysine-79 -> 3 S-adenosyl-L-homocysteine + a [histone H3] N6,N6,N6-trimethyl-L-lysine-79 + 3 H+ | cytosol | - | (F_serratus_M_contig606_16745_1) or (F_serratus_M_contig1256_1911_1) or (F_serratus_M_contig1415_3006_1) or (F_serratus_M_contig4250_13068_1 and F_serratus_M_contig95_20853_1) or (F_serratus_M_contig87_20071_1) or (F_serratus_M_contig191_5510_1) or (F_serratus_M_contig1626_4145_1) or (F_serratus_M_contig449_13628_1) or (F_serratus_M_contig174_4685_1) or (F_serratus_M_contig387_12125_1 and F_serratus_M_contig387_12126_1) or (F_serratus_M_contig223_6948_1) or (F_serratus_M_contig116_1323_1 and F_serratus_M_contig116_1325_1 and F_serratus_M_contig116_1324_1) or (F_serratus_M_contig180_4959_1) or (F_serratus_M_contig59_16442_1) or (F_serratus_M_contig45_13679_1) or (F_serratus_M_contig805_19450_1) or (F_serratus_M_contig662_17612_1) or (F_serratus_M_contig1122_1123_1) or (F_serratus_M_contig8_19343_1) or (F_serratus_M_contig282_9087_1) or (F_serratus_M_contig8252_19655_1 and F_serratus_M_contig2190_6814_1 and F_serratus_M_contig2674_8576_1) or (F_serratus_M_contig1415_3005_1) or (F_serratus_M_contig116_1326_1) or (F_serratus_M_contig162_4095_1 and F_serratus_M_contig8527_19917_1) or (F_serratus_M_contig62_17028_1) or (F_serratus_M_contig120_1582_1) or (F_serratus_M_contig2674_8575_1 and F_serratus_M_contig1587_3910_1) or (F_serratus_M_contig902_20434_1) or (F_serratus_M_contig1435_3116_1) or (F_serratus_M_contig1775_4831_1) or (F_serratus_M_contig1083_781_1) or (F_serratus_M_contig1814_5042_1 and F_serratus_M_contig1814_5041_1) or (F_serratus_M_contig228_7131_1) or (F_serratus_M_contig116_1323_1 and F_serratus_M_contig116_1325_1 and F_serratus_M_contig116_1326_1 and F_serratus_M_contig116_1324_1) or (F_serratus_M_contig1654_4296_1) or (F_serratus_M_contig966_20979_1) or (F_serratus_M_contig1775_4831_1 and F_serratus_M_contig8_19343_1) or (F_serratus_M_contig2_5977_1) or (F_serratus_M_contig281_9058_1) or (F_serratus_M_contig1197_1503_1 and F_serratus_M_contig1197_1505_1) or (F_serratus_M_contig95_20852_1) or (F_serratus_M_contig3222_10377_1) or (F_serratus_M_contig349_11162_1) or (F_serratus_M_contig860_19994_1) or (F_serratus_M_contig1415_3010_1) or (F_serratus_M_contig1587_3909_1) or (F_serratus_M_contig132_2374_1) or (F_serratus_M_contig3222_10377_1 and F_serratus_M_contig3222_10378_1) or (F_serratus_M_contig3255_10459_1 and F_serratus_M_contig718_18384_1 and F_serratus_M_contig396_12309_1 and F_serratus_M_contig3255_10460_1) or (F_serratus_M_contig247_7853_1) or (F_serratus_M_contig3820_12016_1 and F_serratus_M_contig586_16352_1 and F_serratus_M_contig539_15501_1) or (F_serratus_M_contig1991_5878_1 and F_serratus_M_contig5830_16306_1) or (F_serratus_M_contig1587_3909_1 and F_serratus_M_contig1122_1123_1) or (F_serratus_M_contig387_12125_1) or (F_serratus_M_contig169_4449_1 and F_serratus_M_contig4687_14085_1) or (F_serratus_M_contig786_19127_1) or (F_serratus_M_contig1966_5748_1) or (F_serratus_M_contig1814_5047_1) or (F_serratus_M_contig387_12126_1) or (F_serratus_M_contig111_1047_1) or (F_serratus_M_contig107_687_1) or (F_serratus_M_contig18_4927_1) or (F_serratus_M_contig236_7474_1) or (F_serratus_M_contig7_18134_1) or (F_serratus_M_contig20_5990_1) or (F_serratus_M_contig4998_14740_1) or (F_serratus_M_contig26_8346_1) or (F_serratus_M_contig1050_532_1) or (F_serratus_M_contig72_18415_1) or (F_serratus_M_contig353_11297_1) or (F_serratus_M_contig226_7072_1) or (F_serratus_M_contig3846_12065_1) | -
RXN-20645 | protoheme + geranylgeranyl diphosphate + H2O -> ferroheme oP2 + diphosphate | cytosol | - | F_serratus_M_contig1389_2795_1 | -
RXN-20648 | a phytosphingosine + ATP -> a phytosphingosine 1-phosphate + ADP + H+ | cytosol | - | (F_serratus_M_contig1010_211_1) or (F_serratus_M_contig20_5998_1) or (F_serratus_M_contig20_5998_1 and F_serratus_M_contig273_8776_1 and F_serratus_M_contig3843_12060_1) or (F_serratus_M_contig1010_210_1) | -
RXN-20669 | 2-hydroxy-dADP + H2O -> 2-hydroxy-dAMP + phosphate + H+ | cytosol | - | (F_serratus_M_contig962_20951_1) or (F_serratus_M_contig105_516_1) or (F_serratus_M_contig989_21160_1) | -
RXN-20687 | a reduced glutaredoxin + an organic hydroperoxide -> an oxidized glutaredoxin + H2O + an alcohol | cytosol | - | (F_serratus_M_contig109_824_1) or (F_serratus_M_contig107_676_1) or (F_serratus_M_contig796_19258_1) or (F_serratus_M_contig370_11760_1) or (F_serratus_M_contig461_13942_1) or (F_serratus_M_contig5185_15178_1) or (F_serratus_M_contig2480_7908_1 and F_serratus_M_contig3627_11570_1) or (F_serratus_M_contig474_14232_1) or (F_serratus_M_contig474_14232_1 and F_serratus_M_contig461_13942_1 and F_serratus_M_contig107_676_1) or (F_serratus_M_contig5_14793_1) or (F_serratus_M_contig1338_2509_1) or (F_serratus_M_contig474_14232_1 and F_serratus_M_contig107_676_1) or (F_serratus_M_contig5260_15306_1 and F_serratus_M_contig3307_10613_1) or (F_serratus_M_contig5260_15305_1 and F_serratus_M_contig5260_15306_1 and F_serratus_M_contig981_21119_1 and F_serratus_M_contig3307_10613_1) or (F_serratus_M_contig213_6605_1) or (F_serratus_M_contig3794_11936_1) or (F_serratus_M_contig5260_15306_1 and F_serratus_M_contig5260_15305_1 and F_serratus_M_contig3307_10613_1 and F_serratus_M_contig1338_2509_1 and F_serratus_M_contig981_21119_1) | -
RXN-20690 | a [lipoyl-carrier protein]-N6-[(R)-dihydrolipoyl]-L-lysine + an organic hydroperoxide -> H2O + an alcohol + a [lipoyl-carrier protein]-N6-[(R)-lipoyl]-L-lysine | cytosol | - | (F_serratus_M_contig109_824_1) or (F_serratus_M_contig107_676_1) or (F_serratus_M_contig796_19258_1) or (F_serratus_M_contig370_11760_1) or (F_serratus_M_contig461_13942_1) or (F_serratus_M_contig5185_15178_1) or (F_serratus_M_contig2480_7908_1 and F_serratus_M_contig3627_11570_1) or (F_serratus_M_contig474_14232_1) or (F_serratus_M_contig474_14232_1 and F_serratus_M_contig461_13942_1 and F_serratus_M_contig107_676_1) or (F_serratus_M_contig5_14793_1) or (F_serratus_M_contig1338_2509_1) or (F_serratus_M_contig474_14232_1 and F_serratus_M_contig107_676_1) or (F_serratus_M_contig5260_15306_1 and F_serratus_M_contig3307_10613_1) or (F_serratus_M_contig5260_15305_1 and F_serratus_M_contig5260_15306_1 and F_serratus_M_contig981_21119_1 and F_serratus_M_contig3307_10613_1) or (F_serratus_M_contig213_6605_1) or (F_serratus_M_contig3794_11936_1) or (F_serratus_M_contig5260_15306_1 and F_serratus_M_contig5260_15305_1 and F_serratus_M_contig3307_10613_1 and F_serratus_M_contig1338_2509_1 and F_serratus_M_contig981_21119_1) | -
RXN-20738 | 4-nitrophenyl butanoate + H2O -> 4-nitrophenol + butanoate + 2 H+ | cytosol | - | F_serratus_M_contig76_18861_1 | -
RXN-20739 | 4-nitrophenyl palmitate + H2O -> 4-nitrophenol + palmitate + 2 H+ | cytosol | - | F_serratus_M_contig76_18861_1 | -
RXN-20743: aryl-ester hydrolase | phenyl acetate + H2O -> phenol + acetate + H+ | cytosol | - | F_serratus_M_contig76_18861_1 | -
RXN-20768 | 2 a siderophore-bound Fe(III) + NADH + H+ -> 2 a siderophore + NAD+ + 2 Fe2+ | cytosol | - | (F_serratus_M_contig3097_10004_1) or (F_serratus_M_contig3052_9887_1 and F_serratus_M_contig4020_12515_1 and F_serratus_M_contig3097_10003_1) or (F_serratus_M_contig573_16135_1 and F_serratus_M_contig5825_16291_1 and F_serratus_M_contig5060_14951_1 and F_serratus_M_contig931_20707_1) or (F_serratus_M_contig518_15167_1) or (F_serratus_M_contig573_16135_1) or (F_serratus_M_contig5825_16291_1 and F_serratus_M_contig5060_14951_1 and F_serratus_M_contig931_20707_1) or (F_serratus_M_contig492_14616_1 and F_serratus_M_contig25_7978_1) or (F_serratus_M_contig3097_10004_1 and F_serratus_M_contig3052_9887_1 and F_serratus_M_contig4020_12515_1 and F_serratus_M_contig3097_10003_1) | -
IRON--CYTOCHROME-C-REDUCTASE-RXN: iron-cytochrome-c reductase | Fe3+ + a reduced c-type cytochrome <-> Fe2+ + an oxidized c-type cytochrome | cytosol | - | (F_serratus_M_contig1584_3902_1 and F_serratus_M_contig4043_12560_1) or (F_serratus_M_contig4043_12560_1) or (F_serratus_M_contig1584_3902_1) | -
RXN-12876 | L-ascorbate + 2 an oxidized c-type cytochrome -> dehydroascorbate + 2 a reduced c-type cytochrome + 2 H+ | cytosol | - | - | -
CYTOCHROME-C-PEROXIDASE-RXN: apocytochrome c peroxidase | hydrogen peroxide + 2 a reduced c-type cytochrome + 2 H+ -> 2 H2O + 2 an oxidized c-type cytochrome | cytosol | - | (F_serratus_M_contig785_19108_1 and F_serratus_M_contig1826_5094_1) or (F_serratus_M_contig92_20603_1 and F_serratus_M_contig480_14382_1) or (F_serratus_M_contig171_4563_1) or (F_serratus_M_contig480_14382_1) or (F_serratus_M_contig100_111_1) or (F_serratus_M_contig92_20603_1) or (F_serratus_M_contig171_4563_1 and F_serratus_M_contig100_111_1) or (F_serratus_M_contig120_1582_1) or (F_serratus_M_contig5260_15306_1 and F_serratus_M_contig5260_15305_1 and F_serratus_M_contig3307_10613_1 and F_serratus_M_contig1338_2509_1 and F_serratus_M_contig981_21119_1) or (F_serratus_M_contig38_11962_1) | -
RXN-13183: L-galactonolactone dehydrogenase | L-galactono-1,4-lactone + 4 an oxidized c-type cytochrome -> dehydroascorbate + 4 a reduced c-type cytochrome + 5 H+ | cytosol | - | (F_serratus_M_contig908_20489_1 and F_serratus_M_contig3923_12253_1 and F_serratus_M_contig637_17279_1 and F_serratus_M_contig2285_7146_1) or (F_serratus_M_contig187_5339_1) or (F_serratus_M_contig1435_3113_1) or (F_serratus_M_contig637_17279_1) | -
RXN-12862 | dehydroascorbate + H2O + H+ -> dehydroascorbate (bicyclic form) | cytosol | - | - | -
RXN-12861: dehydroascorbate hydrolase | dehydroascorbate (bicyclic form) -> H+ + 2,3-didehydro-L-gulonate | cytosol | - | - | -
RXN0-1483: Fe(II):oxygen oxidoreductase | 4 Fe2+ + 4 H+ + dioxygen -> 4 Fe3+ + 2 H2O | cytosol | - | F_serratus_M_contig614_16907_1 | -
RXN-20868 | ATP [cytosol] + an oligomycin [cytosol] + H2O [cytosol] -> ADP [cytosol] + phosphate [cytosol] + an oligomycin [extracellular] | several | - | (F_serratus_M_contig627_17108_1 and F_serratus_M_contig627_17109_1 and F_serratus_M_contig1198_1516_1 and F_serratus_M_contig1198_1515_1) or (F_serratus_M_contig1350_2620_1 and F_serratus_M_contig1649_4276_1) or (F_serratus_M_contig474_14229_1 and F_serratus_M_contig2570_8265_1 and F_serratus_M_contig474_14228_1) or (F_serratus_M_contig114_1214_1) or (F_serratus_M_contig625_17095_1 and F_serratus_M_contig684_17893_1 and F_serratus_M_contig2570_8265_1 and F_serratus_M_contig684_17894_1 and F_serratus_M_contig474_14229_1 and F_serratus_M_contig474_14228_1) or (F_serratus_M_contig1198_1518_1 and F_serratus_M_contig627_17109_1 and F_serratus_M_contig1198_1516_1 and F_serratus_M_contig627_17108_1 and F_serratus_M_contig1198_1515_1) or (F_serratus_M_contig3383_10849_1) | -
RXN-20894 | ampicillin + H2O -> (4S)-2-[(S)-[(2R)-2-amino-2-phenylacetamido](carboxylato)methyl]-5,5-dimethyl-1,3-thiazolidine-4-carboxylate + H+ | cytosol | - | F_serratus_M_contig2036_6186_1 | -
RXN-20994: 2,4-dienoyl-CoA reductase (NADPH) | a (2E,4E)-2,4-dienoyl-CoA + NADPH + H+ -> a (2E)-2-enoyl-CoA + NADP+ | cytosol | - | (F_serratus_M_contig7084_18284_1 and F_serratus_M_contig3440_11036_1) or (F_serratus_M_contig410_12691_1) or (F_serratus_M_contig3627_11567_1 and F_serratus_M_contig3627_11568_1 and F_serratus_M_contig2480_7906_1) or (F_serratus_M_contig5157_15108_1 and F_serratus_M_contig2003_6033_1) | -
RXN-20995 | a (2E,4Z)-2,4-dienoyl-CoA + NADPH + H+ -> a (2E)-2-enoyl-CoA + NADP+ | cytosol | - | (F_serratus_M_contig7084_18284_1 and F_serratus_M_contig3440_11036_1) or (F_serratus_M_contig410_12691_1) or (F_serratus_M_contig3627_11567_1 and F_serratus_M_contig3627_11568_1 and F_serratus_M_contig2480_7906_1) or (F_serratus_M_contig5157_15108_1 and F_serratus_M_contig2003_6033_1) | -
RXN-21028 | 3 S-adenosyl-L-methionine + arsenic triglutathione + 3 a reduced thioredoxin -> 3 S-adenosyl-L-homocysteine + trimethylarsane + 3 glutathione + 3 an oxidized thioredoxin + 3 H+ | cytosol | - | (F_serratus_M_contig4494_13641_1 and F_serratus_M_contig4794_14347_1) or (F_serratus_M_contig230_7249_1) | -
RXN-22327 | trimethylarsane + hydrogen peroxide -> trimethylarsine oxide + H2O | cytosol | - | - | -
RXN-21219 | bleomycin B2 + H2O -> deamido-bleomycin B2 + ammonium | cytosol | - | F_serratus_M_contig436_13344_1 | -
RXN-21220 | bleomycin A2 + H2O -> deamido-bleomycin A2 + ammonium | cytosol | - | F_serratus_M_contig436_13344_1 | -
RXN-21229 | hydroxypyruvate + CoA + NAD+ -> glycolyl-CoA + CO2 + NADH | cytosol | - | (F_serratus_M_contig150_3482_1) or (F_serratus_M_contig1626_4145_1) or (F_serratus_M_contig111_1032_1) or (F_serratus_M_contig153_3653_1) | -
RXN-21226 | glycolyl-CoA + L-carnitine <-> O-glycolyl-L-carnitine + CoA | cytosol | - | (F_serratus_M_contig350_11224_1) or (F_serratus_M_contig31_10022_1) or (F_serratus_M_contig350_11227_1) or (F_serratus_M_contig350_11224_1 and F_serratus_M_contig350_11227_1) | -
RXN-21230 | a 6,7-dihydropteridine -> a 7,8-dihydropteridine | cytosol | - | - | -
RXN-21266: oxidized purine nucleobase lesion DNA N-glycosylase | a purine base lesion in DNA + H2O -> a [DNA]-nucleotide-3'-phosphate + a 5'-phospho-[DNA] + 4-oxo-2-pentenal + a modified nucleobase | cytosol | - | (F_serratus_M_contig275_8830_1) or (F_serratus_M_contig4289_13147_1) or (F_serratus_M_contig1685_4410_1) or (F_serratus_M_contig97_21014_1) or (F_serratus_M_contig1685_4411_1 and F_serratus_M_contig1685_4410_1) | -
RXN-21415 | menaquinone-9 [cytosol] + 5 H+ [cytosol] + NADH [cytosol] -> 4 H+ [extracellular] + menaquinol-9 [cytosol] + NAD+ [cytosol] | several | - | (F_serratus_M_contig12_1558_1) or (F_serratus_M_contig396_12303_1) or (F_serratus_M_contig407_12590_1) or (F_serratus_M_contig2328_7318_1) or (F_serratus_M_contig2980_9632_1) or (F_serratus_M_contig1270_2018_1) or (F_serratus_M_contig921_20626_1) or (F_serratus_M_contig409_12631_1) or (F_serratus_M_contig1_35_1) or (F_serratus_M_contig350_11238_1) or (F_serratus_M_contig71_18304_1) or (F_serratus_M_contig68_17824_1) or (F_serratus_M_contig229_7159_1) or (F_serratus_M_contig275_8835_1) or (F_serratus_M_contig102_270_1) or (F_serratus_M_contig545_15619_1) or (F_serratus_M_contig1249_1885_1 and F_serratus_M_contig722_18467_1) or (F_serratus_M_contig103_340_1) or (F_serratus_M_contig903_20454_1 and F_serratus_M_contig1632_4209_1) or (F_serratus_M_contig631_17171_1) or (F_serratus_M_contig1387_2789_1) or (F_serratus_M_contig97_21028_1) or (F_serratus_M_contig437_13375_1) or (F_serratus_M_contig15_3426_1) or (F_serratus_M_contig3867_12113_1 and F_serratus_M_contig3553_11395_1) or (F_serratus_M_contig1530_3663_1 and F_serratus_M_contig4018_12495_1 and F_serratus_M_contig703_18233_1) or (F_serratus_M_contig277_8887_1) or (F_serratus_M_contig54_15529_1) or (F_serratus_M_contig703_18233_1) or (F_serratus_M_contig334_10701_1) or (F_serratus_M_contig1385_2779_1 and F_serratus_M_contig6289_17133_1) or (F_serratus_M_contig2043_6219_1) or (F_serratus_M_contig1530_3663_1) or (F_serratus_M_contig2252_7051_1) or (F_serratus_M_contig3358_10740_1) or (F_serratus_M_contig737_18615_1) or (F_serratus_M_contig4289_13150_1 and F_serratus_M_contig921_20626_1) or (F_serratus_M_contig1408_2939_1 and F_serratus_M_contig1_35_1) or (F_serratus_M_contig4018_12495_1) or (F_serratus_M_contig1966_5746_1) or (F_serratus_M_contig1219_1699_1 and F_serratus_M_contig3748_11855_1 and F_serratus_M_contig3371_10804_1 and F_serratus_M_contig892_20293_1 and F_serratus_M_contig1343_2551_1) or (F_serratus_M_contig2043_6219_1 and F_serratus_M_contig102_270_1) or (F_serratus_M_contig334_10701_1 and F_serratus_M_contig2980_9632_1) or (F_serratus_M_contig3358_10740_1 and F_serratus_M_contig2043_6220_1) or (F_serratus_M_contig1331_2479_1) or (F_serratus_M_contig2252_7051_1 and F_serratus_M_contig1385_2779_1 and F_serratus_M_contig6289_17133_1) or (F_serratus_M_contig180_4957_1) or (F_serratus_M_contig3358_10740_1 and F_serratus_M_contig2043_6220_1 and F_serratus_M_contig407_12590_1) or (F_serratus_M_contig1408_2939_1) or (F_serratus_M_contig396_12302_1) | -
RXN-21417 | glutaramate + H2O -> ammonium + glutarate | cytosol | - | (F_serratus_M_contig1815_5053_1) or (F_serratus_M_contig348_11149_1) or (F_serratus_M_contig4437_13520_1 and F_serratus_M_contig404_12546_1) or (F_serratus_M_contig1369_2691_1) or (F_serratus_M_contig4437_13521_1) or (F_serratus_M_contig4437_13520_1 and F_serratus_M_contig404_12546_1 and F_serratus_M_contig4437_13521_1) | -
RXN-21546 | menaquinone-9 + NADH + H+ -> menaquinol-9 + NAD+ | cytosol | - | (F_serratus_M_contig1_35_1) or (F_serratus_M_contig1408_2939_1) or (F_serratus_M_contig3203_10346_1) or (F_serratus_M_contig1408_2939_1 and F_serratus_M_contig1_35_1) or (F_serratus_M_contig350_11238_1) or (F_serratus_M_contig1096_876_1) | -
RXN-21816 | α-L-fucopyranosyl-(1→6)-D-galactopyranose + H2O -> L-fucopyranose + Galactose | cytosol | - | F_serratus_M_contig455_13809_1 | -
RXN-21987 | angiotensin-2 + H2O -> angiotensin-3 + L-aspartate | cytosol | - | (F_serratus_M_contig186_5288_1) or (F_serratus_M_contig3128_10133_1) | -
RXN-2203: 2-(2'-methylthio)ethylmalate hydroxymutase | 2-[(2'-methylsulfanyl)ethyl]malate -> 3-[(2'-methylsulfanyl)ethyl]malate | cytosol | - | F_serratus_M_contig8_19320_1 | -
RXN-22061: rxn05129 | Nω-phosphocreatine -> creatinine + phosphate | cytosol | - | - | -
RXN-22062 | Nω-phosphocreatine -> creatinine phosphate + H2O | cytosol | - | - | -
RXN-22063 | creatinine phosphate + H2O -> creatinine + phosphate | cytosol | - | - | -
RXN-22065 | GDP-α-D-glucose + α-D-mannose 1-phosphate -> α-D-glucopyranose 1-phosphate + GDP-α-D-mannose | cytosol | - | (F_serratus_M_contig1430_3087_1 and F_serratus_M_contig1430_3089_1) or (F_serratus_M_contig1430_3089_1 and F_serratus_M_contig1430_3087_1 and F_serratus_M_contig1430_3088_1) | -
RXN-22185 | arachidonoyl-CoA + L-carnitine -> O-arachidonyl-L-carnitine + CoA | cytosol | - | (F_serratus_M_contig3816_11998_1 and F_serratus_M_contig4299_13168_1) or (F_serratus_M_contig178_4856_1) or (F_serratus_M_contig1290_2145_1) | -
RXN-22287 | hydrosulfide <-> S2- + H+ | cytosol | - | - | -